L-lysine degradation via saccharopine pathway in Adineta ricciae

Class: Amino-acid degradation. Proteins placed by automatic annotation (unreviewed entries).

Other members. Genes: XAT740_LOCUS5019 (A0A813VHY5), XAT740_LOCUS4978 (A0A813VTH0), XAT740_LOCUS27204 (A0A814YSA0), XAT740_LOCUS26909 (A0A815AY29), XAT740_LOCUS39058 (A0A815SD23), XAT740_LOCUS39128 (A0A815SQ54)
